Glycosylphosphatidylinositol-anchor biosynthesis in Ktedonosporobacter rubrisoli

Class: Glycolipid biosynthesis. Proteins placed by automatic annotation (unreviewed entries).

Other members. Genes: EPA93_20320 (A0A4P6JRU8), EPA93_31515 (A0A4P6JXB0), EPA93_30840 (A0A4P6JXN5), EPA93_43280 (A0A4P6K2R4), EPA93_37685 (A0A4V0YZZ1)
